Gut microbiome atlas model msp_1568: Amino sugar and nucleotide sugar metabolism
Organism: unclassified Prevotella (metagenomic species pangenome msp_1568)
16 reactions.
The model file names no subsystems; reactions are grouped by the subsystem or pathway that their identifiers have in BiGG, VMH, KEGG or MetaCyc, so a group may be only a fragment of its pathway.

1. Hexosaminidase (rxn00016), EC 3.2.1.52
   H2O + Chitobiose => 2 N-Acetyl-D-glucosamine  (cytosol)

2. ATP:D-galacturonate 1-phosphotransferase (rxn01455), EC 2.7.1.44
   ATP + D-Galacturonate => ADP + D-Galacturonate 1-phosphate  (cytosol)

3. D-Glucosamine 1-phosphate 1,6-phosphomutase (rxn01485), EC 5.4.2.10, 5.4.2.2
   D-Glucosamine1-phosphate <=> D-Glucosamine phosphate  (cytosol)

4. D-Glucosamine-6-phosphate ketol-isomerase(deaminating) (rxn00552), EC 3.5.99.6
   H2O + D-Glucosamine phosphate <=> NH3 + D-fructose-6-phosphate  (cytosol)

5. N-Acetylneuraminate 9-phosphate pyruvate-lyase (rxn03064), EC 2.5.1.56, 2.5.1.57
   H2O + Phosphoenolpyruvate + N-Acetylmannosamine 6-phosphate => Phosphate + H+ + N-Acetylneuraminate 9-phosphate  (cytosol)

6. Acetyl-CoA:D-glucosamine-1-phosphate N-acetyltransferase (rxn03638), EC 2.3.1.157, 2.3.1.4
   Acetyl-CoA + D-Glucosamine1-phosphate => CoA + H+ + N-Acetyl-D-glucosamine1-phosphate  (cytosol)

7. UTP:N-acetyl-alpha-D-glucosamine-1-phosphate uridylyltransferase (rxn00293), EC 2.7.7.23
   UTP + N-Acetyl-D-glucosamine1-phosphate <=> PPi + UDP-N-acetylglucosamine  (cytosol)

8. UDP-N-acetyl-D-glucosamine 2-epimerase (rxn00297), EC 5.1.3.14
   UDP-N-acetylglucosamine <=> UDP-N-acetyl-D-mannosamine  (cytosol)

9. rxn01953, EC 3.1.4.-, 5.1.3.14
   H2O + UDP-N-acetyl-D-mannosamine => UDP + N-Acetyl-D-mannosamine  (cytosol)

10. N-Acetylneuraminate pyruvate-lyase (pyruvate-phosphorylating) (rxn01316), EC 2.5.1.56, 4.1.3.19
   H2O + Phosphoenolpyruvate + N-Acetyl-D-mannosamine => Phosphate + H+ + Neu5Ac  (cytosol)

11. Phosphoenolpyruvate:UDP-N-acetyl-D-glucosamine (rxn00461), EC 2.5.1.7
   UDP-N-acetylglucosamine + Phosphoenolpyruvate <=> Phosphate + H+ + UDP-N-acetylglucosamine enolpyruvate  (cytosol)

12. UDP-N-acetylmuramate:NADP+ oxidoreductase (rxn02284), EC 1.1.1.158
   NADH + H+ + UDP-N-acetylglucosamine enolpyruvate => NAD + UDP-MurNAc  (cytosol)

13. UDP-N-acetylmuramate:NADP+ oxidoreductase (rxn02285), EC 1.1.1.158
   NADPH + H+ + UDP-N-acetylglucosamine enolpyruvate => NADP + UDP-MurNAc  (cytosol)

14. rxn07476, EC 2.7.8.-
   Undecaprenylphosphate + UDP-L-Ara4FN <=> UDP + Undecaprenyl phosphate alpha-L-Ara4FN  (cytosol)

15. N-acetylmuramate 6-phosphate hydrolase (rxn08044), EC 4.2.1.126
   H2O + MurNAc 6-phosphate => D-Lactate + N-Acetyl-D-glucosamine 6-phosphate  (cytosol)

16. N-Acetyl-D-glucosamine-6-phosphate amidohydrolase (rxn01484), EC 3.5.1.25
   H2O + N-Acetyl-D-glucosamine 6-phosphate => Acetate + D-Glucosamine phosphate  (cytosol)